# Peroxisome - Nitrosomonas communis
KEGG pathway nco04146
Organism: Nitrosomonas communis (Prokaryotes > Bacteria > Betaproteobacteria > Nitrosomonas)
Genes are placed on KEGG's reference pathway by orthology. The organism may not use every step.
Class: Cellular Processes > Transport and catabolism

Peroxisomes are essential organelles that play a key role in redox signalling and lipid homeostasis. They contribute to many crucial metabolic processes such as fatty acid oxidation, biosynthesis of ether lipids and free radical detoxification. The biogenesis of peroxisomes starts with the early peroxins PEX3, PEX16 and PEX19 and proceeds via several steps. The import of membrane proteins into peroxisomes needs PEX19 for recognition, targeting and insertion via docking at PEX3. Matrix proteins in the cytosol are recognized by peroxisomal targeting signals (PTS) and transported to the docking complex at the peroxisomal membrane. Peroxisomes' deficiencies lead to severe and often fatal inherited peroxisomal disorders (PD). PDs are usually classified in two groups. The first group is disorders of peroxisome biogenesis which include Zellweger syndrome, and the second group is single peroxisomal enzyme deficiencies.

Genes:
AAW31_03915: AMP-dependent synthetase [K01897; EC 6.2.1.3]
AAW31_05070: alanine--glyoxylate aminotransferase [K00830; EC 2.6.1.44, 2.6.1.45, 2.6.1.51]
AAW31_16195: isocitrate dehydrogenase [K00031; EC 1.1.1.42]
AAW31_06685: catalase [K03781; EC 1.11.1.6]
katE (AAW31_07035): hydroperoxidase [K03781; EC 1.11.1.6]
AAW31_14360: superoxide dismutase [K04564; EC 1.15.1.1]
